# Gdpd2
Organism: Mus musculus (translated from human by orthology)
Evidence: text mining, prediction, high-throughput screens or automatic expansion of pathway diagrams; not curated as such by hand
Identifier: Q9ESM6
Protein name: Glycerophosphodiester phosphodiesterase 3

Text-mined or predicted regulation:
Transcription factors without a cited paper, each regulates transcription of Gdpd2: Ctcf, Ets1, Hnf4a [PAZAR, DoRothEA confidence D]